Insect hormone biosynthesis - Anopheles stephensi (Asian malaria mosquito)
KEGG pathway aste00981
Organism: Anopheles stephensi (Asian malaria mosquito) (Eukaryotes > Animals > Insects > Diptera)
Derived from the reference map by orthology, which does not show that the pathway is active here.
Class: Metabolism > Metabolism of terpenoids and polyketides

Juvenile hormone biosynthesis, insects, farnesyl-PP => juvenile hormone III (module M01047, complete in this genome):
1) trans,trans-Farnesyl diphosphate => (2E,6E)-Farnesol. trans,trans-Farnesyl diphosphate + 2 H2O <=> (2E,6E)-Farnesol + 2 Orthophosphate (R08144, EC 3.1.3.-). Catalysed by farnesyl diphosphate phosphatase: 118510212, 118511227, 118513053.
2) (2E,6E)-Farnesol => 2-trans,6-trans-Farnesal. (2E,6E)-Farnesol + NADP+ <=> 2-trans,6-trans-Farnesal + NADPH + H+ (R03264, EC 1.1.1.216). Catalysed by NADP+-dependent farnesol dehydrogenase: 118512777, 118512778, 118512925, 118512926, 118512927, 118512928, 118516362, 118516363, 118517705.
3) 2-trans,6-trans-Farnesal => Farnesoic acid. 2-trans,6-trans-Farnesal + NAD+ + H2O <=> Farnesoic acid + NADH + H+ (R08146, EC 1.2.1.3). Catalysed by aldehyde dehydrogenase (NAD+): 118504718, Aldh (118507569), 118512037.
4) Farnesoic acid => Methyl farnesoate. Farnesoic acid + S-Adenosyl-L-methionine <=> Methyl farnesoate + S-Adenosyl-L-homocysteine (R08147, EC 2.1.1.325). Catalysed by juvenile hormone-III synthase: jhamt (118512011).
5) Methyl farnesoate => Juvenile hormone III. Methyl farnesoate + [Reduced NADPH---hemoprotein reductase] + Oxygen <=> Juvenile hormone III + [Oxidized NADPH---hemoprotein reductase] + H2O (R08148, EC 1.14.14.127). Catalysed by methyl farnesoate epoxidase / farnesoate epoxidase: 118512764, 118516377.
6) From the product of step 3: Farnesoic acid => Juvenile hormone III acid. Farnesoic acid + [Reduced NADPH---hemoprotein reductase] + Oxygen <=> Juvenile hormone III acid + [Oxidized NADPH---hemoprotein reductase] + H2O (R10925, EC 1.14.14.128). Catalysed by methyl farnesoate epoxidase / farnesoate epoxidase: 118512764, 118516377.
7) Juvenile hormone III acid => Juvenile hormone III. Juvenile hormone III acid + S-Adenosyl-L-methionine <=> Juvenile hormone III + S-Adenosyl-L-homocysteine (R08151, EC 2.1.1.325). Catalysed by juvenile hormone-III synthase: jhamt.

Molting hormone biosynthesis, insects, 2,22,25-trideoxyecdysone => ecdysone => 20-hydroxyecdysone (module M01013, complete in this genome):
1) 2,22,25-Trideoxyecdysone <=> 2,22-Dideoxyecdysone (R08133, EC 1.14.-.-). Catalysed by ecdysteroid 25-hydroxylase: phtm (118507733).
2) 2,22-Dideoxyecdysone => 2-Deoxyecdysone. 2,22-Dideoxyecdysone + Oxygen + 2 Reduced adrenal ferredoxin + 2 H+ <=> 2-Deoxyecdysone + 2 Oxidized adrenal ferredoxin + H2O (R08134, EC 1.14.15.44). Catalysed by 3-dehydro-2,22-dideoxyecdysone 22-hydroxylase: dib (118513031).
3) 2-Deoxyecdysone <=> Ecdysone (R08135, EC 1.14.-.-). Catalysed by ecdysteroid 2-hydroxylase: sad (118504477).
4) Ecdysone => 20-Hydroxyecdysone. Ecdysone + Reduced acceptor + Oxygen <=> 20-Hydroxyecdysone + Acceptor + H2O (R02374, EC 1.14.99.22). Catalysed by ecdysone 20-monooxygenase: shd (118508360).

Further reactions:
- Juvenile hormone III => Juvenile hormone III acid. Juvenile hormone III + H2O <=> Juvenile hormone III acid + Methanol (R08149, EC 3.1.1.59). Catalysed by juvenile-hormone esterase: 118511476, 118511477, 118511478.
- Juvenile hormone III acid => (10S)-Juvenile hormone III acid diol. Juvenile hormone III acid + H2O <=> (10S)-Juvenile hormone III acid diol (R08152). Catalysed by juvenile hormone epoxide hydrolase: 118510124, 118510125, 118510126.
- Juvenile hormone III => (10S)-Juvenile hormone III diol. Juvenile hormone III + H2O <=> (10S)-Juvenile hormone III diol (R08153). Catalysed by juvenile hormone epoxide hydrolase: 118510124, 118510125, 118510126.
- (10S)-Juvenile hormone III diol => (10S)-Juvenile hormone III acid diol. (10S)-Juvenile hormone III diol + H2O <=> (10S)-Juvenile hormone III acid diol + Methanol (R08150, EC 3.1.1.59). Catalysed by juvenile-hormone esterase: 118511476, 118511477, 118511478.
- Cholesterol => 7-Dehydrocholesterol. Cholesterol + Oxygen + NADH + H+ <=> 7-Dehydrocholesterol + NAD+ + 2 H2O (R11007, EC 1.14.19.21). Catalysed by cholesterol 7-desaturase: nvd (118502971).
- 7-Dehydrocholesterol <=> 14alpha-Hydroxy-5beta-cholest-7-ene-3,6-dione (R08132). Catalysed by cytochrome P450 family 307 subfamily A: spo (118502985), 118509316.
- 14alpha-Hydroxy-5beta-cholest-7-ene-3,6-dione <=> 2,22-Dideoxy-3-dehydroecdysone (R08136, EC 1.14.-.-). Catalysed by ecdysteroid 25-hydroxylase: phtm.
- 2,22-Dideoxy-3-dehydroecdysone => 3-Dehydro-2-deoxyecdysone. 2,22-Dideoxy-3-dehydroecdysone + Oxygen + 2 Reduced adrenal ferredoxin + 2 H+ <=> 3-Dehydro-2-deoxyecdysone + 2 Oxidized adrenal ferredoxin + H2O (R08138, EC 1.14.15.44). Catalysed by 3-dehydro-2,22-dideoxyecdysone 22-hydroxylase: dib.
- 3-Dehydro-2-deoxyecdysone <=> 3-Dehydroecdysone (R08139, EC 1.14.-.-). Catalysed by ecdysteroid 2-hydroxylase: sad.
- Cholesterol => 7-Dehydrocholesterol. Cholesterol + Oxygen + NADPH + H+ <=> 7-Dehydrocholesterol + NADP+ + 2 H2O (R11008, EC 1.14.19.21). Catalysed by cholesterol 7-desaturase: nvd.

Modules complete in this genome:
- Molting hormone biosynthesis, insects, 2,22,25-trideoxyecdysone => ecdysone => 20-hydroxyecdysone (M01013)
- Juvenile hormone biosynthesis, insects, farnesyl-PP => juvenile hormone III (M01047)
